CDP-diacylglycerol biosynthesis in Venturia inaequalis

Class: Phospholipid metabolism. Proteins placed by automatic annotation (unreviewed entries).

Sub-pathway: CDP-diacylglycerol from sn-glycerol 3-phosphate
Step 3 of 3: phosphatidate cytidylyltransferase (EC 2.7.7.41). Genes: EG327_009611 (A0A8H3UM38)
  a 1,2-diacyl-sn-glycero-3-phosphate + CTP + H(+) = a CDP-1,2-diacyl-sn-glycerol + diphosphate [RHEA:16229]

Not placed at a step:
Other members. Genes: EG327_008856 (A0A8H3VJK8)
